Solute transport > carrier-mediated transport > glycerate:glycolate transporter (PLGG1)
Eucalyptus grandis, MapMan bin assignment (PLAZA 5.0)

Identifier: 24.2.18
Parent bin: Solute transport > carrier-mediated transport

Genes assigned to this bin (1):
- LOC104444257 (plastidal glycolate/glycerate translocator 1, chloroplastic)
